Regulation of lemma joint development and leaf angle by cytokinin

Organism: Leersia perrieri
Source: Plant Reactome R-LPE-9828944; GO: gravitropism (GO:0009630)

Inferred computationally, by protein orthology, from the curated rice pathway; names of forms and residue numbers follow that pathway's proteins.

Part of: Shoot gravitropism: development, growth, and architecture of shoot in response to gravity

Steps (the source gives no order):

Step 1. Degradation of isopentenyladenine
Inputs: H+ + H2O + FAD + isopentenyladenine
Outputs: FADH2 + 3-methyl-2-butenal + Adenine
Compartment: endoplasmic reticulum lumen
Catalysed by: CKX3 (LPERR10G10120), cytokinin dehydrogenase activity (EC 1.5.99.12)
Where:
  isopentenyladenine = N(6)-dimethylallyladenine
  3-methyl-2-butenal = 3-methylbut-2-enal

Step 2. Degradation of trans-zeatin
Inputs: H+ + H2O + FAD + trans-zeatin
Outputs: FADH2 + Adenine + 3-methyl-4-trans-hydroxy-2-butenal
Compartment: endoplasmic reticulum lumen
Follows, from another pathway: Trans-zeatin biosynthesis

Step 3. Degradation of trans-zeatin riboside
Inputs: H+ + H2O + FAD + trans-zeatin riboside
Outputs: FADH2 + adenosine + 3-methyl-4-trans-hydroxy-2-butenal
Compartment: endoplasmic reticulum lumen
Where:
  trans-zeatin riboside = 9-ribosyl-trans-zeatin

Genes (1): LPERR10G10120